Organism: Vaccinium macrocarpon
Source: MapMan bin assignment (PLAZA 5.0)

Genes assigned to this bin (1):
- vmacro18719

MapMan bin: Protein biosynthesis > ribosome biogenesis > rRNA biosynthesis > rRNA processing factor (APUM23)
Identifier: 17.1.1.3
Parent bin: Protein biosynthesis > ribosome biogenesis > rRNA biosynthesis
